Chlorella Ohadii GEM (fayazsoleymani/c_ohadii_GEM): glucosylglycerol biosynthesis
Organism: Chlorella ohadii
3 reactions and 4 genes.
The model file names no subsystems; reactions are grouped by the subsystem or pathway that their identifiers have in BiGG, VMH, KEGG or MetaCyc, so a group may be only a fragment of its pathway.

reaction | equation | compartment | EC | gene rule | PMID
RXN-17242: phenolphthiodiolenone reductase;phenolphthiodiolenone A reductase | H+ + Phenolphthiodiolenone + NADPH -> Phenolphthiodiolone + NADP+ | mitochondrion | - | KAI7842589.1 | -
arm_RXN0-1461: coproporphyrinogen III oxidase;coproporphyrinogen-III oxidase_thylakoidPlastid | 2 H+ [thylakoidPlastid] + oxygen [thylakoidPlastid] + coproporphyrinogen III [thylakoidPlastid] -> pmet_RXN0-1461 [0] | several | 1.3.3.3 | KAI7837822.1 or KAI7840864.1 or KAI7842332.1 | -
tRXN_PHOSPHORYL-ETHANOLAMINE_cy_mi | O-phosphoethanolamine [cytoplasm] -> O-phosphoethanolamine [mitochondrion] | several | - | - | -